Protein biosynthesis > organelle machinery > plastidial ribosome > large ribosomal subunit proteome > component psRPL18
Schrenkiella parvula, MapMan bin assignment (PLAZA 5.0)

Identifier: 17.7.2.1.16
Parent bin: Protein biosynthesis > organelle machinery > plastidial ribosome > large ribosomal subunit proteome

Genes assigned to this bin (1):
- Sp1g35300
